Tryptophan biosynthesis

Organism: Arabidopsis lyrata
Source: Plant Reactome R-ALY-1119494; GO: L-tryptophan biosynthetic process (GO:0000162)

Inferred computationally, by protein orthology, from the curated rice pathway; names of forms and residue numbers follow that pathway's proteins.

Parent pathway: Amino acid biosynthesis

Steps in order:

1. Anthranilate synthase
L-Gln + chorismate → L-Glu + PYR + anthranilate
Compartment: chloroplast
Catalyst: anthranilate synthase, anthranilate synthase activity (EC 4.1.3.27)
Where:
  L-Gln = L-glutamine zwitterion
  chorismate = chorismic acid
  L-Glu = L-glutamate(1-)
  PYR = pyruvate
  anthranilate = anthranilic acid
  anthranilate synthase = complex of Homologues of anthranilate synthase alpha-subunit (Os03g0264400), Homologues of anthranilate synthase beta-subunit 1 (Os04g0463500)
  Homologues of anthranilate synthase alpha-subunit (Os03g0264400) = any of LOC9307249, LOC9315295, fgenesh1_pg.C_scaffold_5002065
  Homologues of anthranilate synthase beta-subunit 1 (Os04g0463500) = any of fgenesh2_kg.5__714__AT5G57890.1, LOC9326758, LOC9315014, fgenesh2_kg.5__715__AT1G25220.1, LOC9311187
Leads to: step 2

2. Anthranilate phosphoribosyltransferase
PRPP + anthranilate → N-(5'-phosphoribosyl)-anthranilate + PPi
Compartment: chloroplast
Catalyst: anthranilate phosphoribosyltransferase, anthranilate phosphoribosyltransferase activity (EC 2.4.2.18)
Where:
  PRPP = 5-O-phosphono-alpha-D-ribofuranosyl diphosphate
  N-(5'-phosphoribosyl)-anthranilate = N-(5-phospho-beta-D-ribosyl)anthranilic acid
  anthranilate phosphoribosyltransferase = any of LOC9323374, LOC9307862
Leads to: step 3

3. Phosphoribosylanthranilate isomerase
N-(5'-phosphoribosyl)-anthranilate → 1-(o-carboxyphenylamino)-1'-deoxyribulose-5'-phosphate
Compartment: chloroplast
Catalyst: LOC9307242, phosphoribosylanthranilate isomerase activity (EC 5.3.1.24)
Where:
  1-(o-carboxyphenylamino)-1'-deoxyribulose-5'-phosphate = 1-(2-carboxyphenylamino)-1-deoxy-D-ribulose 5-phosphate
Leads to: step 4

4. indole-3-glycerol-phosphate synthase
1-(o-carboxyphenylamino)-1'-deoxyribulose-5'-phosphate → CO2 + H2O + indole-3-glycerol-phosphate
Compartment: chloroplast
Catalyst: Homologues of indole-3-glycerol phosphate synthase (Os09g0255400), indole-3-glycerol-phosphate synthase activity (EC 4.1.1.48)
Where:
  indole-3-glycerol-phosphate = 1-C-(indol-3-yl)glycerol 3-phosphate
  Homologues of indole-3-glycerol phosphate synthase (Os09g0255400) = any of LOC9299956, LOC9321818
Leads to: step 5

5. Indole-3-glycerol-phosphate lyase
indole-3-glycerol-phosphate → D-glyceraldehyde-3-phosphate + indole
Compartment: chloroplast
Catalyst: tryptophan synthase, indole-3-glycerol-phosphate lyase activity (EC 4.1.2.8)
Where:
  D-glyceraldehyde-3-phosphate = glyceraldehyde 3-phosphate
  indole = 1H-indole
  tryptophan synthase = complex of Homologues of Tryptophan synthase alpha-subunit (Os03g0797500), tryptophan synthase beta subunit
  Homologues of Tryptophan synthase alpha-subunit (Os03g0797500) = any of LOC9308898, LOC9314060
  tryptophan synthase beta subunit = any of Homologues of tryptophan synthase beta chain 1 (Os08g0135900), LOC9306906
  Homologues of tryptophan synthase beta chain 1 (Os08g0135900) = any of TSB2, TSB1
Leads to: step 6

6. Tryptophan synthase
L-Ser + indole → H2O + L-Trp
Compartment: chloroplast
Catalyst: tryptophan synthase, tryptophan synthase activity (EC 4.2.1.20)
Where:
  L-Ser = L-serine zwitterion
  L-Trp = L-tryptophan zwitterion

Members (18): LOC9299956, LOC9306906, LOC9307242, LOC9307249, LOC9307862, LOC9308898, LOC9311187, LOC9314060, LOC9315014, LOC9315295, LOC9321818, LOC9323374, LOC9326758, TSB1, TSB2, fgenesh1_pg.C_scaffold_5002065, fgenesh2_kg.5__714__AT5G57890.1, fgenesh2_kg.5__715__AT1G25220.1